Gluconeogenesis in Rubritalea profundi

Class: Carbohydrate biosynthesis. Proteins placed by automatic annotation (unreviewed entries).

Member: phosphoenolpyruvate carboxykinase (GTP) (EC 4.1.1.32). Genes: pckG (BSZ32_05680, A0A2S7U0D1)
  oxaloacetate + GTP = phosphoenolpyruvate + GDP + CO2 [RHEA:10388]
Member: pyruvate, water dikinase (EC 2.7.9.2). Genes: BSZ32_09165 (A0A2S7U2M5)
  pyruvate + ATP + H2O = phosphoenolpyruvate + AMP + phosphate + 2 H(+) [RHEA:11364]
Member: glucose-6-phosphate isomerase (EC 5.3.1.9). Genes: pgi (BSZ32_02745, A0A2S7TZ31)
  alpha-D-glucose 6-phosphate = beta-D-fructose 6-phosphate [RHEA:11816]
Member: triose-phosphate isomerase (EC 5.3.1.1). Genes: tpiA (BSZ32_04870, A0A2S7U063)
  D-glyceraldehyde 3-phosphate = dihydroxyacetone phosphate [RHEA:18585]
